A KEGG organism pathway
Organism: Adhaeribacter radiodurans (Prokaryotes > Bacteria > Bacteroidota > Adhaeribacter)
Projected from a reference pathway through KEGG orthologs, so not all of it need apply to this organism.

Reaction sequence 1
1. Pimeloyl-[acyl-carrier protein] => 8-Amino-7-oxononanoate. Pimeloyl-[acyl-carrier protein] + L-Alanine <=> 8-Amino-7-oxononanoate + Acyl-carrier protein + CO2 (R10124, EC 2.3.1.47). Catalysed by 8-amino-7-oxononanoate synthase: HUW48_05325, HUW48_19050.
2. New starting compound: Pimeloyl-CoA => 8-Amino-7-oxononanoate. Pimeloyl-CoA + L-Alanine <=> 8-Amino-7-oxononanoate + CoA + CO2 (R03210, EC 2.3.1.47). Catalysed by 8-amino-7-oxononanoate synthase: HUW48_05325, HUW48_19050.
3. 8-Amino-7-oxononanoate => 7,8-Diaminononanoate. S-Adenosyl-L-methionine + 8-Amino-7-oxononanoate <=> S-Adenosyl-4-methylthio-2-oxobutanoate + 7,8-Diaminononanoate (R03231, EC 2.6.1.62). Catalysed by adenosylmethionine---8-amino-7-oxononanoate aminotransferase: bioA (HUW48_05315).
4. 7,8-Diaminononanoate => Dethiobiotin. ATP + 7,8-Diaminononanoate + CO2 <=> ADP + Orthophosphate + Dethiobiotin (R03182, EC 6.3.3.3). Catalysed by dethiobiotin synthetase: bioD (HUW48_05320).
5. Dethiobiotin => Biotin. Dethiobiotin + Sulfur donor + 2 S-Adenosyl-L-methionine + 2 e- + 2 H+ <=> Biotin + 2 L-Methionine + 2 5'-Deoxyadenosine (R01078, EC 2.8.1.6). Catalysed by biotin synthase: bioB (HUW48_05330).

Reaction sequence 2 (genes listed for only part of it)
1. Malonyl-[acyl-carrier protein] => Malonyl-[acp] methyl ester. Reaction R09543. No gene is listed for this step.
2. Malonyl-[acp] methyl ester => 3-Ketoglutaryl-[acp] methyl ester. Malonyl-[acp] methyl ester + Malonyl-[acyl-carrier protein] <=> 3-Ketoglutaryl-[acp] methyl ester + CO2 + Acyl-carrier protein (R10115, EC 2.3.1.179). Catalysed by 3-oxoacyl-[acyl-carrier-protein] synthase II: fabF (HUW48_19695), fabF (HUW48_23985).
3. 3-Ketoglutaryl-[acp] methyl ester => 3-Hydroxyglutaryl-[acp] methyl ester. 3-Ketoglutaryl-[acp] methyl ester + NADPH + H+ <=> 3-Hydroxyglutaryl-[acp] methyl ester + NADP+ (R10116, EC 1.1.1.100). Catalysed by 3-oxoacyl-[acyl-carrier protein] reductase: HUW48_01430, HUW48_09440, fabG (HUW48_19015).
4. 3-Hydroxyglutaryl-[acp] methyl ester => Enoylglutaryl-[acp] methyl ester. Reaction R10117. No gene is listed for this step.
5. Enoylglutaryl-[acp] methyl ester => Glutaryl-[acp] methyl ester. Enoylglutaryl-[acp] methyl ester + NADPH + H+ <=> Glutaryl-[acp] methyl ester + NADP+ (R10118, EC 1.3.1.10). Catalysed by enoyl-[acyl-carrier protein] reductase I: HUW48_04855.
6. Glutaryl-[acp] methyl ester => 3-Ketopimeloyl-[acp] methyl ester. Glutaryl-[acp] methyl ester + Malonyl-[acyl-carrier protein] <=> 3-Ketopimeloyl-[acp] methyl ester + CO2 + Acyl-carrier protein (R10119, EC 2.3.1.179). Catalysed by 3-oxoacyl-[acyl-carrier-protein] synthase II: fabF.
7. 3-Ketopimeloyl-[acp] methyl ester => 3-Hydroxypimeloyl-[acp] methyl ester. 3-Ketopimeloyl-[acp] methyl ester + NADPH + H+ <=> 3-Hydroxypimeloyl-[acp] methyl ester + NADP+ (R10120, EC 1.1.1.100). Catalysed by 3-oxoacyl-[acyl-carrier protein] reductase: HUW48_01430, HUW48_09440, fabG.
8. 3-Hydroxypimeloyl-[acp] methyl ester => Enoylpimeloyl-[acp] methyl ester. Reaction R10121. No gene is listed for this step.
9. Enoylpimeloyl-[acp] methyl ester => Pimeloyl-[acyl-carrier protein] methyl ester. Enoylpimeloyl-[acp] methyl ester + NADPH + H+ <=> Pimeloyl-[acyl-carrier protein] methyl ester + NADP+ (R10122, EC 1.3.1.10). Catalysed by enoyl-[acyl-carrier protein] reductase I: HUW48_04855.
10. Pimeloyl-[acyl-carrier protein] methyl ester => Pimeloyl-[acyl-carrier protein]. Reaction R09725. No gene is listed for this step.

Further reactions
  8-Amino-7-(carboxyamino)nonanoate => Dethiobiotin. 8-Amino-7-(carboxyamino)nonanoate + ATP <=> Dethiobiotin + ADP + Orthophosphate (R12934, EC 6.3.3.3). Catalysed by dethiobiotin synthetase: bioD.
  Biotin => Biotinyl-5'-AMP. ATP + Biotin <=> Diphosphate + Biotinyl-5'-AMP (R01074, EC 6.3.4.15). Catalysed by BirA family transcriptional regulator, biotin operon repressor / biotin---[acetyl-CoA-carboxylase] ligase: HUW48_06640.
  Biotinyl-5'-AMP => Holo-[carboxylase]. Biotinyl-5'-AMP + Apo-[carboxylase] <=> AMP + Holo-[carboxylase] (R05145, EC 6.3.4.15). Catalysed by BirA family transcriptional regulator, biotin operon repressor / biotin---[acetyl-CoA-carboxylase] ligase: HUW48_06640.

Name of this pathway: Biotin metabolism - Adhaeribacter radiodurans
KEGG pathway add00780
Class: Metabolism > Metabolism of cofactors and vitamins

Modules complete in this genome
  Biotin biosynthesis, pimeloyl-ACP/CoA => biotin (M00123)
